# Glycerophospholipid metabolism - Methanobacterium paludis
KEGG pathway mew00564
Organism: Methanobacterium paludis (Prokaryotes > Archaea > Methanobacteriota > Methanobacterium)
The steps and any description are KEGG's general ones. This genome's genes are matched to them by orthology.
Class: Metabolism > Lipid metabolism

Reactions:
* Phosphatidylserine => Phosphatidylethanolamine. Phosphatidylserine <=> Phosphatidylethanolamine + CO2 (R02055, EC 4.1.1.65). Catalysed by phosphatidylserine decarboxylase: MSWAN_0214.
* Glycerone phosphate => sn-Glycerol 1-phosphate. sn-Glycerol 1-phosphate + NAD+ <=> Glycerone phosphate + NADH + H+ (R05679, EC 1.1.1.261). Catalysed by glycerol-1-phosphate dehydrogenase [NAD(P)+]: MSWAN_1221.
* sn-Glycerol 1-phosphate => 3-(O-Geranylgeranyl)-sn-glycerol 1-phosphate. Geranylgeranyl diphosphate + sn-Glycerol 1-phosphate <=> Diphosphate + 3-(O-Geranylgeranyl)-sn-glycerol 1-phosphate (R04158, EC 2.5.1.41). Catalysed by phosphoglycerol geranylgeranyltransferase: MSWAN_0376.
* 3-(O-Geranylgeranyl)-sn-glycerol 1-phosphate => 2,3-Bis-(O-geranylgeranyl)-sn-glycerol 1-phosphate. Geranylgeranyl diphosphate + 3-(O-Geranylgeranyl)-sn-glycerol 1-phosphate <=> Diphosphate + 2,3-Bis-(O-geranylgeranyl)-sn-glycerol 1-phosphate (R04520, EC 2.5.1.42). Catalysed by geranylgeranylglycerol-phosphate geranylgeranyltransferase: MSWAN_1868.
* 2,3-Bis-(O-geranylgeranyl)-sn-glycerol 1-phosphate => CDP-2,3-bis-(O-geranylgeranyl)-sn-glycerol. CTP + 2,3-Bis-(O-geranylgeranyl)-sn-glycerol 1-phosphate <=> Diphosphate + CDP-2,3-bis-(O-geranylgeranyl)-sn-glycerol (R08966, EC 2.7.7.67). Catalysed by CDP-2,3-bis-(O-geranylgeranyl)-sn-glycerol synthase: MSWAN_0673.
* CDP-2,3-bis-(O-geranylgeranyl)-sn-glycerol => 2,3-Bis-(O-geranylgeranyl)-sn-glycero-1-phospho-L-serine. CDP-2,3-bis-(O-geranylgeranyl)-sn-glycerol + L-Serine <=> CMP + 2,3-Bis-(O-geranylgeranyl)-sn-glycero-1-phospho-L-serine (R10255, EC 2.7.8.38). Catalysed by archaetidylserine synthase: MSWAN_0215.
* 2,3-Bis-(O-geranylgeranyl)-sn-glycerol 1-phosphate => 2,3-Bis-(O-phytanyl)-sn-glycerol 1-phosphate. 2,3-Bis-(O-phytanyl)-sn-glycerol 1-phosphate + 8 NAD+ <=> 2,3-Bis-(O-geranylgeranyl)-sn-glycerol 1-phosphate + 8 NADH + 8 H+ (R10325, EC 1.3.1.101). Catalysed by digeranylgeranylglycerophospholipid reductase: MSWAN_0290, MSWAN_0605, MSWAN_1925.
* 2,3-Bis-(O-geranylgeranyl)-sn-glycerol 1-phosphate => 2,3-Bis-(O-phytanyl)-sn-glycerol 1-phosphate. 2,3-Bis-(O-phytanyl)-sn-glycerol 1-phosphate + 8 NADP+ <=> 2,3-Bis-(O-geranylgeranyl)-sn-glycerol 1-phosphate + 8 NADPH + 8 H+ (R10326, EC 1.3.1.101). Catalysed by digeranylgeranylglycerophospholipid reductase: MSWAN_0290, MSWAN_0605, MSWAN_1925.
* 2,3-Bis-(O-geranylgeranyl)-sn-glycerol 1-phosphate => 2,3-Bis-(O-phytanyl)-sn-glycerol 1-phosphate. 2,3-Bis-(O-phytanyl)-sn-glycerol 1-phosphate + Acceptor <=> 2,3-Bis-(O-geranylgeranyl)-sn-glycerol 1-phosphate + Reduced acceptor (R10331, EC 1.3.7.11). Catalysed by digeranylgeranylglycerophospholipid reductase: MSWAN_0290, MSWAN_0605, MSWAN_1925.
* Glycerone phosphate => sn-Glycerol 1-phosphate. sn-Glycerol 1-phosphate + NADP+ <=> Glycerone phosphate + NADPH + H+ (R05680, EC 1.1.1.261). Catalysed by glycerol-1-phosphate dehydrogenase [NAD(P)+]: MSWAN_1221.
